Gut microbiome atlas model msp_0524: Carbon fixation in photosynthetic organisms
Organism: Mordavella sp. Marseille-P3756 (metagenomic species pangenome msp_0524)
3 reactions.
The model file names no subsystems; reactions are grouped by the subsystem or pathway that their identifiers have in BiGG, VMH, KEGG or MetaCyc, so a group may be only a fragment of its pathway.

1. D-Fructose 6-phosphate:D-glyceraldehyde-3-phosphate glycolaldehyde, EC 2.2.1.1
   D-fructose-6-phosphate + Glyceraldehyde3-phosphate <=> D-Xylulose5-phosphate + D-Erythrose4-phosphate  (cytosol)

2. Sedoheptulose 1,7-bisphosphate D-glyceraldehyde-3-phosphate-lyase, EC 4.1.2.13
   Sedoheptulose 1,7-bisphosphate <=> Glycerone-phosphate + D-Erythrose4-phosphate  (cytosol)

3. ATP:sedoheptulose 7-phosphate, EC 2.7.1.14
   ATP + Volemulose => ADP + Sedoheptulose7-phosphate  (cytosol)